16bestgem Chordaria linearis, a genome-scale metabolic model of Chordaria linearis: subsystems with one or two reactions (part 8 of 11)

- (indol-3-yl)acetonitrile + 2 H2O => (indol-3-yl)acetate + ammonium in the cytosol. nitrilase, encoded by (C_linearis_contig59_12916_1) or (C_linearis_contig76_15179_1).
Subsystem: indole glucosinolate activation (herbivore attack)

- H+ + H2O + (S)-1-pyrroline-5-carboxylate <=> L-glutamate-5-semialdehyde in the cytosol. L-glutamate 5-semialdehyde dehydratase (spontaneous), no gene assigned.
- L-glutamate-5-semialdehyde + H2O + NAD+ => L-glutamate + NADH + 2 H+ in the cytosol. L-Glutamate 5-semialdehyde:NAD+ oxidoreductase, encoded by (C_linearis_contig31_8307_1) or (C_linearis_contig17_4094_1).
Subsystem: ethylene biosynthesis II (microbes)

- pyridoxine 5'-phosphate + H2O => pyridoxine + phosphate in the cytosol. pyridoxine-5'-phosphate phosphohydrolase, encoded by (C_linearis_contig18_4317_1) or (C_linearis_contig19_4549_1) or (C_linearis_contig19_4549_1 and C_linearis_contig44_10879_1).
Subsystem: ginkgotoxin biosynthesis

- a 4a-hydroxytetrahydropteridine => a 6,7-dihydropteridine + H2O in the cytosol. L-Phenylalanine,tetrahydrobiopterin:oxygen oxidoreductase, encoded by (C_linearis_contig3_7561_1) or (C_linearis_contig20_5208_1) or (C_linearis_contig66_13946_1).
Subsystem: tetrahydropteridine recycling

- 5'-deoxyadenosine + phosphate => 5-deoxy-α-D-ribose 1-phosphate + adenine in the cytosol. RXN-14304, encoded by C_linearis_contig27_6897_1.
- 5-deoxy-α-D-ribose 1-phosphate <=> 5-deoxy-D-ribulose 1-phosphate in the cytosol. RXN-21315, encoded by (C_linearis_contig11_1327_1) or (C_linearis_contig22_5557_1).
Subsystem: 5'-deoxyadenosine degradation I

- L-cysteine + a [cysteine desulfurase]-S-sulfanyl-[disordered-form scaffold protein] complex => L-alanine + an S-sulfanyl-[cysteine desulfurase]-S-sulfanyl-[disordered-form scaffold protein] complex in the cytosol. RXN-14385, encoded by (C_linearis_contig22_5716_1) or (C_linearis_contig83_16064_1) or (C_linearis_contig22_5737_1) or (C_linearis_contig18_4245_1) or (C_linearis_contig27_6932_1).
- L-cysteine + an [L-cysteine desulfurase] => L-alanine + an S-sulfanyl-[L-cysteine desulfurase] in the cytosol. IscS, encoded by (C_linearis_contig22_5716_1) or (C_linearis_contig83_16064_1) or (C_linearis_contig22_5737_1) or (C_linearis_contig18_4245_1) or (C_linearis_contig27_6932_1).
Subsystem: [2Fe-2S] iron-sulfur cluster biosynthesis

- S-adenosyl-L-methionine + guanine37 in tRNAPhe => an N1-methylguanine37 in tRNAPhe + S-adenosyl-L-homocysteine + H+ in the cytosol. RXN-14517, encoded by C_linearis_contig20_5023_1.
- S-adenosyl-L-methionine + 7-[(3S)-3-amino-3-carboxypropyl]-4-demethylwyosine37 in tRNAPhe => S-adenosyl-L-homocysteine + 7-[(3S)-(3-amino-3-carboxypropyl)]-wyosine37 in tRNAPhe + H+ in the cytosol. RXN-14519, encoded by C_linearis_contig21_5442_1.
Subsystem: 7-(3-amino-3-carboxypropyl)-wyosine biosynthesis

- S-adenosyl-L-methionine + guanine37 in tRNAPhe => an N1-methylguanine37 in tRNAPhe + S-adenosyl-L-homocysteine + H+ in the cytosol. RXN-14517, encoded by C_linearis_contig20_5023_1.
Subsystem: methylwyosine biosynthesis

- S-adenosyl-L-methionine + 7-[(3S)-(3-amino-3-carboxypropyl)]-wyosine37 in tRNAPhe => 7-[(3S)-4-methoxy-(3-amino-3-carboxypropyl)]-wyosine37 in tRNAPhe + S-adenosyl-L-homocysteine in the cytosol. RXN-14528, encoded by C_linearis_contig56_12555_1.
- S-adenosyl-L-methionine + 7-[(3S)-4-methoxy-(3-amino-3-carboxypropyl)]-wyosine37 in tRNAPhe + CO2 => wybutosine37 in tRNAPhe + S-adenosyl-L-homocysteine + 2 H+ in the cytosol. RXN-14520, encoded by C_linearis_contig56_12555_1.
Subsystem: wybutosine biosynthesis

- UDP-α-D-galactose + α-D-GalNAc-(1→3)-α-D-GalNAc-PP-Und => β-D-Gal-(1→3)-α-D-GalNAc-(1→3)-α-D-GalNAc-PP-Und + UDP + H+ in the cytosol. RXN-14561, encoded by (C_linearis_contig8_15622_1 and C_linearis_contig29_7465_1 and C_linearis_contig30_8086_1 and C_linearis_contig30_8073_1 and C_linearis_contig30_8085_1) or (C_linearis_contig45_10904_1) or (C_linearis_contig30_8086_1) or (C_linearis_contig8_15622_1) or (C_linearis_contig30_8073_1 and C_linearis_contig30_8085_1) or (C_linearis_contig30_8086_1 and C_linearis_contig30_8073_1 and C_linearis_contig30_8085_1) or (C_linearis_contig58_12765_1 and C_linearis_contig58_12767_1 and C_linearis_contig58_12768_1 and C_linearis_contig1_367_1 and C_linearis_contig58_12766_1 and C_linearis_contig58_12779_1) or (C_linearis_contig29_7465_1) or (C_linearis_contig13_2314_1).
Subsystem: Escherichia coli serotype O:86 O antigen biosynthesis

- UDP-α-D-galactose + α-D-GalNAc-(1→3)-α-D-GalNAc-PP-Und => β-D-Gal-(1→3)-α-D-GalNAc-(1→3)-α-D-GalNAc-PP-Und + UDP + H+ in the cytosol. RXN-14561, encoded by (C_linearis_contig8_15622_1 and C_linearis_contig29_7465_1 and C_linearis_contig30_8086_1 and C_linearis_contig30_8073_1 and C_linearis_contig30_8085_1) or (C_linearis_contig45_10904_1) or (C_linearis_contig30_8086_1) or (C_linearis_contig8_15622_1) or (C_linearis_contig30_8073_1 and C_linearis_contig30_8085_1) or (C_linearis_contig30_8086_1 and C_linearis_contig30_8073_1 and C_linearis_contig30_8085_1) or (C_linearis_contig58_12765_1 and C_linearis_contig58_12767_1 and C_linearis_contig58_12768_1 and C_linearis_contig1_367_1 and C_linearis_contig58_12766_1 and C_linearis_contig58_12779_1) or (C_linearis_contig29_7465_1) or (C_linearis_contig13_2314_1).
Subsystem: Escherichia coli serotype O:127 O antigen biosynthesis

- L-threonine + hydrogencarbonate + ATP <=> (L-threonylcarbamoyl)adenylate + H2O + diphosphate in the cytosol. ATP:L-threonyl,bicarbonate adenylyltransferase, encoded by C_linearis_contig21_5464_1.
- (L-threonylcarbamoyl)adenylate + an adenine37 in tRNA => an N6-L-threonylcarbamoyladenine37 in tRNA + AMP + H+ in the cytosol. RXN-14570, encoded by (C_linearis_contig31_8281_1) or (C_linearis_contig6_13019_1) or (C_linearis_contig13_2283_1).
Subsystem: N6-L-threonylcarbamoyladenosine37-modified tRNA biosynthesis

- D-glucopyranuronate <=> aldehydo-D-glucuronate in the cytosol. RXN-14693, no gene assigned.
Subsystem: beta-D-glucuronide and D-glucuronate degradation

- (3E,5Z)-tetradeca-3,5-dienoyl-CoA <=> (2E,4E)-tetradeca-2,4-dienoyl-CoA in the cytosol. delta(3,5)-delta(2,4)-dienoyl-CoA isomerase, encoded by (C_linearis_contig26_6561_1) or (C_linearis_contig25_6276_1) or (C_linearis_contig26_6561_1 and C_linearis_contig25_6276_1).
Subsystem: oleate beta-oxidation (reductase-dependent, yeast)

- D-galactopyranuronate <=> aldehydo-D-galacturonate in the cytosol. RXN-14753, no gene assigned.
Subsystem: UDP-alpha-D-galacturonate biosynthesis II (from D-galacturonate)

- D-galactopyranuronate <=> aldehydo-D-galacturonate in the cytosol. RXN-14753, no gene assigned.
- UDP-α-D-glucuronate <=> UDP-α-D-galacturonate in the cytosol. UDPglucuronate 4-epimerase, encoded by (C_linearis_contig30_8100_1) or (C_linearis_contig60_13319_1 and C_linearis_contig58_12762_1).
Subsystem: L-ascorbate biosynthesis V (euglena, D-galacturonate pathway)

- D-galactopyranuronate <=> aldehydo-D-galacturonate in the cytosol. RXN-14753, no gene assigned.
Subsystem: D-galacturonate degradation IV

- keto-D-fructose 6-phosphate <=> β-D-fructofuranose 6-phosphate in the cytosol. RXN-14812, no gene assigned.
Subsystem: lincomycin A biosynthesis

- L-proline + an electron-transfer quinone => H+ + (S)-1-pyrroline-5-carboxylate + an electron-transfer quinol in the cytosol. RXN-14903, encoded by C_linearis_contig165_3822_1 and C_linearis_contig39_9725_1.
Subsystem: (5R)-carbapenem carboxylate biosynthesis

- oleoyl-CoA + 1-oleoyl-sn-glycerol 3-phosphate => bisoleoyl phosphatidate + CoA in the cytosol. RXN-15043, encoded by (C_linearis_contig1_185_1) or (C_linearis_contig50_11778_1) or (C_linearis_contig46_11003_1) or (C_linearis_contig96_17050_1) or (C_linearis_contig51_11994_1) or (C_linearis_contig2_4877_1) or (C_linearis_contig86_16219_1) or (C_linearis_contig29_7404_1) or (C_linearis_contig35_8922_1) or (C_linearis_contig86_16223_1) or (C_linearis_contig3_7631_1) or (C_linearis_contig59_12893_1) or (C_linearis_contig61_13365_1) or (C_linearis_contig1_185_1 and C_linearis_contig46_11003_1 and C_linearis_contig1_187_1) or (C_linearis_contig1_185_1 and C_linearis_contig1_187_1) or (C_linearis_contig28_7033_1) or (C_linearis_contig1_187_1) or (C_linearis_contig3_7794_1 and C_linearis_contig51_11874_1) or (C_linearis_contig37_9262_1) or (C_linearis_contig3_7770_1).
- bisoleoyl phosphatidate + H2O => 1-oleoyl-sn-glycerol 3-phosphate + oleate + H+ in the cytosol. phospholipase A2, encoded by (C_linearis_contig72_14881_1) or (C_linearis_contig25_6386_1) or (C_linearis_contig86_16223_1) or (C_linearis_contig23_5829_1) or (C_linearis_contig46_11003_1) or (C_linearis_contig3_7506_1) or (C_linearis_contig122_2092_1) or (C_linearis_contig15_3261_1) or (C_linearis_contig1_7_1) or (C_linearis_contig23_5823_1) or (C_linearis_contig1_185_1 and C_linearis_contig1_187_1) or (C_linearis_contig1_185_1) or (C_linearis_contig76_15159_1) or (C_linearis_contig3_7728_1) or (C_linearis_contig1_185_1 and C_linearis_contig46_11003_1 and C_linearis_contig1_187_1).
Subsystem: phospholipid remodeling (phosphatidate, yeast)

- palmitoyl-CoA + 2 a ferrocytochrome b5 + dioxygen + 2 H+ => (11Z)-hexadecenoyl-CoA + 2 a ferricytochrome b5 + 2 H2O in the cytosol. palmitoyl-CoA Z11-desaturase, encoded by (C_linearis_contig58_12819_1) or (C_linearis_contig56_12578_1) or (C_linearis_contig10_650_1).
Subsystem: bombykol biosynthesis

- (2Z)-2-aminobut-2-enoate => 2-iminobutanoate in the cytosol. RXN-15121, no gene assigned.
- 2-iminobutanoate + H2O + H+ => 2-oxobutanoate + ammonium in the cytosol. RXN-15123, encoded by (C_linearis_contig52_12134_1) or (C_linearis_contig58_12795_1).
Subsystem: L-methionine degradation II

- (2Z)-2-aminobut-2-enoate => 2-iminobutanoate in the cytosol. RXN-15121, no gene assigned.
- 2-iminobutanoate + H2O + H+ => 2-oxobutanoate + ammonium in the cytosol. RXN-15123, encoded by (C_linearis_contig52_12134_1) or (C_linearis_contig58_12795_1).
Subsystem: L-threonine degradation I

- 2-aminoprop-2-enoate => 2-iminopropanoate in the cytosol. RXN-15124, no gene assigned.
- 2-iminopropanoate + H2O => pyruvate + ammonium in the cytosol. RXN-15127, encoded by (C_linearis_contig52_12134_1) or (C_linearis_contig58_12795_1).
Subsystem: felinine and 3-methyl-3-sulfanylbutan-1-ol biosynthesis

- 2-aminoprop-2-enoate => 2-iminopropanoate in the cytosol. RXN-15124, no gene assigned.
- 2-iminopropanoate + H2O => pyruvate + ammonium in the cytosol. RXN-15127, encoded by (C_linearis_contig52_12134_1) or (C_linearis_contig58_12795_1).
Subsystem: L-serine degradation

- 2-aminoprop-2-enoate => 2-iminopropanoate in the cytosol. RXN-15124, no gene assigned.
- 2-iminopropanoate + H2O => pyruvate + ammonium in the cytosol. RXN-15127, encoded by (C_linearis_contig52_12134_1) or (C_linearis_contig58_12795_1).
Subsystem: D-serine degradation

- 2-aminoprop-2-enoate => 2-iminopropanoate in the cytosol. RXN-15124, no gene assigned.
- 2-iminopropanoate + H2O => pyruvate + ammonium in the cytosol. RXN-15127, encoded by (C_linearis_contig52_12134_1) or (C_linearis_contig58_12795_1).
Subsystem: L-cysteine degradation II

- 2-aminoprop-2-enoate => 2-iminopropanoate in the cytosol. RXN-15124, no gene assigned.
- 2-iminopropanoate + H2O => pyruvate + ammonium in the cytosol. RXN-15127, encoded by (C_linearis_contig52_12134_1) or (C_linearis_contig58_12795_1).
Subsystem: L-tryptophan degradation II (via pyruvate)

- UDP-N-acetyl-α-D-glucosamine + a [protein]-(L-serine/L-threonine) => UDP + a [protein] N-acetyl-β-D-glucosaminy-(L-serine/L-threonine) + H+ in the cytosol. RXN-15205, encoded by (C_linearis_contig88_16368_1) or (C_linearis_contig88_16369_1) or (C_linearis_contig1_53_1) or (C_linearis_contig24_6242_1) or (C_linearis_contig128_2169_1) or (C_linearis_contig27_6966_1) or (C_linearis_contig21_5354_1) or (C_linearis_contig31_8315_1) or (C_linearis_contig30_8087_1) or (C_linearis_contig28_7065_1) or (C_linearis_contig16_3784_1) or (C_linearis_contig25_6293_1) or (C_linearis_contig3_7934_1) or (C_linearis_contig25_6293_1 and C_linearis_contig25_6292_1).
Subsystem: protein O-[N-acetyl]-glucosylation

- a sphingosine ceramide + a phosphatidylcholine => an N-acyl-sphingosylphosphorylcholine + a 1,2-diacyl-sn-glycerol in the cytosol. ceramide:phosphatidylcholine cholinephosphotransferase, encoded by (C_linearis_contig57_12693_1 and C_linearis_contig4_9750_1) or (C_linearis_contig53_12302_1).
- an N-acyl-sphingosylphosphorylcholine + H2O => a sphingosine ceramide + phosphocholine + H+ in the cytosol. Sphingomyelin cholinephosphohydrolase, encoded by (C_linearis_contig74_14992_1) or (C_linearis_contig26_6542_1).
Subsystem: sphingolipid biosynthesis (mammals)

- a sphingosine ceramide + a phosphatidylcholine => an N-acyl-sphingosylphosphorylcholine + a 1,2-diacyl-sn-glycerol in the cytosol. ceramide:phosphatidylcholine cholinephosphotransferase, encoded by (C_linearis_contig57_12693_1 and C_linearis_contig4_9750_1) or (C_linearis_contig53_12302_1).
- an N-acyl-sphingosylphosphorylcholine + H2O => a sphingosine ceramide + phosphocholine + H+ in the cytosol. Sphingomyelin cholinephosphohydrolase, encoded by (C_linearis_contig74_14992_1) or (C_linearis_contig26_6542_1).
Subsystem: sphingomyelin metabolism

- 3-benzyl-3,6 -bis(cysteinylglycine)- 6-(hydroxymethyl)-diketopiperazine + 2 H2O => 3-benzyl-3,6 -bis(cysteinyl)- 6-(hydroxymethyl)-diketopiperazine + 2 glycine in the cytosol. RXN-15682, encoded by C_linearis_contig20_5134_1.
- 3-benzyl-3,6 -dithio-6-(hydroxymethyl)-diketopiperazine + dioxygen => 3-benzyl-3,6 -disulfide-6-(hydroxymethyl)-diketopiperazine + hydrogen peroxide in the cytosol. FAD-dependent 3-benzyl-3,6 -dithio-6-(hydroxymethyl)-diketopiperazine dithiol oxidase, encoded by (C_linearis_contig16_3682_1) or (C_linearis_contig18_4369_1) or (C_linearis_contig4_9896_1) or (C_linearis_contig2_4820_1) or (C_linearis_contig2_4843_1) or (C_linearis_contig53_12181_1) or (C_linearis_contig6_13023_1) or (C_linearis_contig16_3681_1).
Subsystem: gliotoxin biosynthesis

- a menaquinone + sn-glycerol 3-phosphate => a menaquinol + glycerone phosphate in the cytosol. RXN-15740, encoded by (C_linearis_contig23_5810_1) or (C_linearis_contig2_4745_1) or (C_linearis_contig30_8113_1) or (C_linearis_contig45_10904_1) or (C_linearis_contig2_4755_1) or (C_linearis_contig2_4755_1 and C_linearis_contig2_4754_1).
Subsystem: nitrate reduction IX (dissimilatory)

- a menaquinone + sn-glycerol 3-phosphate => a menaquinol + glycerone phosphate in the cytosol. RXN-15740, encoded by (C_linearis_contig23_5810_1) or (C_linearis_contig2_4745_1) or (C_linearis_contig30_8113_1) or (C_linearis_contig45_10904_1) or (C_linearis_contig2_4755_1) or (C_linearis_contig2_4755_1 and C_linearis_contig2_4754_1).
Subsystem: glycerol-3-phosphate to hydrogen peroxide electron transport

- nitrite + a reduced cytochrome c551 + 2 H+ <=> an oxidized cytochrome c551 + nitric oxide + H2O in the extracellular. nitrite reductase (NO-forming), encoded by (C_linearis_contig27_6828_1) or (C_linearis_contig27_6829_1) or (C_linearis_contig5_11443_1) or (C_linearis_contig72_14896_1).
Subsystem: nitrate reduction I (denitrification)

- a linear malto-oligosaccharide + H2O => β-maltose in the cytosol. RXN-15909, encoded by (C_linearis_contig28_7196_1) or (C_linearis_contig4_9756_1).
- maltose + H2O => 2 D-glucopyranose in the cytosol. alpha-D-Glucoside glucohydrolase, encoded by (C_linearis_contig48_11192_1) or (C_linearis_contig143_3006_1) or (C_linearis_contig60_13275_1).
Subsystem: starch degradation I

- 1-[18-hydroxyoeoyl]-2-[18-hydroxy-lioleoyl]-sn-glycerol 3-phosphate + H2O => 1-[18-hydroxyoeoyl]-2-[18-hydroxy-linoleoyl]-sn-glycerol + phosphate in the cytosol. RXN-16121, encoded by (C_linearis_contig15_3226_1) or (C_linearis_contig109_1109_1) or (C_linearis_contig44_10845_1) or (C_linearis_contig11_1277_1) or (C_linearis_contig48_11243_1) or (C_linearis_contig65_13820_1) or (C_linearis_contig5_11480_1) or (C_linearis_contig11_1277_1 and C_linearis_contig44_10845_1).
Subsystem: stigma estolide biosynthesis

- S-sulfinatoglutathione + H2O => H+ + glutathione + sulfite in the cytosol. RXN-16574, no gene assigned.
Subsystem: sulfide oxidation III (to sulfite)

- S-sulfinatoglutathione + H2O => H+ + glutathione + sulfite in the cytosol. RXN-16574, no gene assigned.
Subsystem: sulfur oxidation I (aerobic)

- ω-saturated C55 dolichol phosphate + GDP-α-D-mannose => β-D-mannosyl-(C55 ω-saturated dolichyl phosphate) + GDP in the cytosol. dolichyl-phosphate beta-D-mannosyltransferase, encoded by (C_linearis_contig8_15734_1) or (C_linearis_contig27_6942_1) or (C_linearis_contig90_16752_1).
Subsystem: protein N-glycosylation (Haloferax volcanii)

- an L-cysteinyl-[tRNACys] + H2O => L-cysteine + a tRNACys + H+ in the cytosol. RXN-16637, encoded by (C_linearis_contig32_8558_1) or (C_linearis_contig31_8367_1) or (C_linearis_contig1_224_1) or (C_linearis_contig32_8494_1) or (C_linearis_contig28_7002_1) or (C_linearis_contig1_213_1).
Subsystem: L-cysteine biosynthesis II (tRNA-dependent)

- a [3-mercaptopyruvate sulfurtransferase]-S-sulfanyl-L-cysteine + a 5-taurinomethyluridine in tRNA + ATP + a reduced two electron carrier => a 5-taurinomethyl-2-thiouridine in tRNA + a [3-mercaptopyruvate sulfurtransferase]-L-cysteine + AMP + diphosphate + an oxidized electron carrier + H+ in the cytosol. RXN-16821, encoded by (C_linearis_contig61_13365_1) or (C_linearis_contig14_2856_1) or (C_linearis_contig14_2856_1 and C_linearis_contig61_13365_1).
Subsystem: tRNA-uridine 2-thiolation (mammalian mitochondria)

- geranyl diphosphate + H2O => geranyl monophosphate + phosphate + H+ in the cytosol. RXN-17104, encoded by C_linearis_contig103_834_1.
Subsystem: geraniol biosynthesis (cytosol)

- epoxypheophorbide a + H2O => red chlorophyll catabolite in the cytosol. RXN-17253, no gene assigned.
Subsystem: chlorophyll a degradation I

- epoxypheophorbide a + H2O => red chlorophyll catabolite in the cytosol. RXN-17253, no gene assigned.
Subsystem: chlorophyll a degradation II

- bacteriochlorophyllide b + geranylgeranyl diphosphate + H+ => geranylgeranyl bacteriochlorophyllide b + diphosphate in the cytosol. RXN-17480, encoded by C_linearis_contig8_15487_1.
Subsystem: bacteriochlorophyll b biosynthesis

- protoheme + 3 dioxygen + 6 a reduced ferredoxin [iron-sulfur] cluster + 8 H+ => (Z,Z)-biliverdin-IX α + Fe2+ + carbon monoxide + 6 an oxidized ferredoxin [iron-sulfur] cluster + 3 H2O in the cytosol. RXN-17523, encoded by C_linearis_contig30_8065_1.
Subsystem: phycoviolobilin biosynthesis

- protoheme + 3 dioxygen + 6 a reduced ferredoxin [iron-sulfur] cluster + 8 H+ => (Z,Z)-biliverdin-IX α + Fe2+ + carbon monoxide + 6 an oxidized ferredoxin [iron-sulfur] cluster + 3 H2O in the cytosol. RXN-17523, encoded by C_linearis_contig30_8065_1.
Subsystem: heme degradation II

- protoheme + 3 dioxygen + 6 a reduced ferredoxin [iron-sulfur] cluster + 8 H+ => (Z,Z)-biliverdin-IX α + Fe2+ + carbon monoxide + 6 an oxidized ferredoxin [iron-sulfur] cluster + 3 H2O in the cytosol. RXN-17523, encoded by C_linearis_contig30_8065_1.
Subsystem: phycoerythrobilin biosynthesis II

- protoheme + 3 dioxygen + 6 a reduced ferredoxin [iron-sulfur] cluster + 8 H+ => (Z,Z)-biliverdin-IX α + Fe2+ + carbon monoxide + 6 an oxidized ferredoxin [iron-sulfur] cluster + 3 H2O in the cytosol. RXN-17523, encoded by C_linearis_contig30_8065_1.
Subsystem: phycocyanobilin biosynthesis

- 1,1-dihydroxypropan-2-one => methylglyoxal + H2O in the cytosol. RXN-17626, no gene assigned.
Subsystem: acetone degradation I (to methylglyoxal)

- glyphosate + dioxygen + H2O => (aminomethyl)phosphonate + glyoxylate + hydrogen peroxide in the cytosol. RXN-17951, encoded by C_linearis_contig53_12183_1.
Subsystem: glyphosate degradation II

- ATP + 3-methylbutanoate + CoA => diphosphate + AMP + 3-methylbutanoyl-CoA in the cytosol. RXN-18446, encoded by (C_linearis_contig63_13666_1) or (C_linearis_contig1_314_1).
Subsystem: lupulone and humulone biosynthesis

- ATP + isobutanoate + CoA => diphosphate + AMP + isobutanoyl-CoA in the cytosol. RXN-18447, encoded by (C_linearis_contig63_13666_1) or (C_linearis_contig1_314_1).
Subsystem: colupulone and cohumulone biosynthesis

- ATP + 2-methylbutanoate + CoA => diphosphate + AMP + (2S)-2-methylbutanoyl-CoA in the cytosol. RXN-18448, encoded by (C_linearis_contig63_13666_1) or (C_linearis_contig1_314_1).
Subsystem: adlupulone and adhumulone biosynthesis

- a ubiquinol [cytosol] + 2 an oxidized [NapC protein] [extracellular] => a ubiquinone [cytosol] + 2 H+ [extracellular] + 2 a reduced [NapC protein] [extracellular]. ubiquinol-cytochrome-c reductase, encoded by (C_linearis_contig21_5343_1) or (C_linearis_contig65_13769_1) or (C_linearis_contig37_9361_1) or (C_linearis_contig142_2992_1) or (C_linearis_contig17_4019_1 and C_linearis_contig17_4020_1) or (C_linearis_contig38_9552_1) or (C_linearis_contig17_4020_1) or (C_linearis_contig17_4019_1) or (C_linearis_contig34_8838_1) or (C_linearis_contig65_13825_1) or (C_linearis_contig76_15183_1) or (C_linearis_contig203_5271_1 and C_linearis_contig181_4387_1 and C_linearis_contig142_2992_1).
- a ubiquinone + sn-glycerol 3-phosphate => a ubiquinol + glycerone phosphate in the cytosol. sn-glycerol 3-phosphate:ubiquinone oxidoreductase, encoded by (C_linearis_contig23_5810_1) or (C_linearis_contig2_4745_1) or (C_linearis_contig30_8113_1) or (C_linearis_contig45_10904_1) or (C_linearis_contig2_4755_1) or (C_linearis_contig2_4755_1 and C_linearis_contig2_4754_1).
Subsystem: nitrate reduction X (dissimilatory, periplasmic)

- a menaquinol [cytosol] + 2 an oxidized [NrfB protein] [extracellular] => a menaquinone [cytosol] + 2 a reduced [NrfB protein] [extracellular] + 2 H+ [extracellular]. ubiquinol-cytochrome-c reductase, encoded by (C_linearis_contig37_9361_1) or (C_linearis_contig17_4019_1) or (C_linearis_contig17_4020_1) or (C_linearis_contig65_13769_1) or (C_linearis_contig38_9552_1) or (C_linearis_contig203_5271_1 and C_linearis_contig181_4387_1 and C_linearis_contig142_2992_1) or (C_linearis_contig17_4019_1 and C_linearis_contig17_4020_1) or (C_linearis_contig21_5343_1) or (C_linearis_contig142_2992_1) or (C_linearis_contig34_8838_1) or (C_linearis_contig65_13825_1) or (C_linearis_contig76_15183_1).
Subsystem: formate to nitrite electron transfer

- a thiocarboxylated [SAMP] C-terminal glycine + a uridine34 in tRNA + ATP + H2O => a [SAMP] C-terminal glycine + a 2-thiouridine34 in tRNA + AMP + diphosphate + 2 H+ in the cytosol. RXN-18693, encoded by (C_linearis_contig61_13365_1) or (C_linearis_contig14_2856_1).
- cyclic pyranopterin phosphate + 2 a thiocarboxylated [SAMP] C-terminal glycine + H2O => 2 a [SAMP] C-terminal glycine + molybdopterin + 4 H+ in the cytosol. RXN-18694, encoded by (C_linearis_contig109_1136_1) or (C_linearis_contig84_16116_1).
Subsystem: protein SAMPylation and SAMP-mediated thiolation

- an [E2 NEDD8-conjugating enzyme]-S-[NEDD8-protein]-yl-L-cysteine + a [cullin]-L-lysine => an [E2 NEDD8-conjugating enzyme]-L-cysteine + a [cullin]-N6-[NEDD8-protein]-yl-L-lysine + H+ in the cytosol. RXN-18740, encoded by (C_linearis_contig59_12927_1) or (C_linearis_contig18_4184_1).
- ATP + an [E1 NEDD8-activating enzyme]-L-cysteine + a [NEDD8] C-terminal glycine => an [E1 NEDD8-activating enzyme]-S-[NEDD8 protein]-yl-L-cysteine + diphosphate + AMP in the cytosol. NEDD8 activating enzyme, encoded by (C_linearis_contig15_3203_1) or (C_linearis_contig79_15423_1).
Subsystem: protein NEDDylation

- a [SoxY protein]-S-disulfanyl-L-cysteine + 3 H2O + 6 an oxidized c-type cytochrome => a [SoxY protein]-S-sulfosulfanyl-L-cysteine + 6 a reduced c-type cytochrome + 6 H+ in the cytosol. RXN-18798, encoded by (C_linearis_contig6_12966_1) or (C_linearis_contig37_9264_1).
Subsystem: thiosulfate oxidation III (multienzyme complex)

- 2 hydroquinone + dioxygen => 2 1,4-benzoquinone + 2 H2O in the cytosol. Hydroquinone:oxygen oxidoreductase, encoded by (C_linearis_contig65_13845_1) or (C_linearis_contig44_10874_1).
Subsystem: firefly bioluminescence

- 3,4-didehydrorhodopin => myxocoxanthin in the cytosol. RXN-19178, encoded by C_linearis_contig29_7461_1.
Subsystem: flexixanthin biosynthesis

- 2 cob(II)alamin-[corrinoid adenosyltranferase] + a [reduced flavoprotein] => an [oxidized flavoprotein] + 2 H+ + 2 cob(I)alamin-[corrinoid adenosyltranferase] in the cytosol. RXN-19334, no gene assigned.
- 2 cob(I)alamin + an [oxidized flavoprotein] + 2 H+ => 2 cob(II)alamin + a [reduced flavoprotein] in the cytosol. RXN-19341, no gene assigned.
Subsystem: adenosylcobalamin salvage from cobalamin

- a [reduced flavoprotein] + 2 [corrinoid adenosyltranferase]-cob(II)inamide => an [oxidized flavoprotein] + 2 H+ + 2 [corrinoid adenosyltranferase]-cob(I)inamide in the cytosol. RXN-19338, no gene assigned.
Subsystem: adenosylcobinamide-GDP salvage from cobinamide I

- a [reduced flavoprotein] + 2 [corrinoid adenosyltranferase]-cob(II)inamide => an [oxidized flavoprotein] + 2 H+ + 2 [corrinoid adenosyltranferase]-cob(I)inamide in the cytosol. RXN-19338, no gene assigned.
Subsystem: adenosylcobinamideGDP salvage from cobinamide II

- a 1-acyl,2-oleoyl-sn-glycerol + CDP-choline => a 1-acyl-2-oleoyl-sn-glycero-3-phosphocholine + CMP + H+ in the cytosol. diacylglycerol cholinephosphotransferase, encoded by (C_linearis_contig20_5107_1) or (C_linearis_contig8_15514_1) or (C_linearis_contig91_16841_1) or (C_linearis_contig43_10618_1).
Subsystem: ricinoleate biosynthesis

- an apo-[aryl-carrier protein] + CoA => adenosine 3',5'-bisphosphate + a holo-[aryl-carrier protein] + H+ in the cytosol. holo-[acyl-carrier-protein] synthase, encoded by (C_linearis_contig99_17194_1) or (C_linearis_contig76_15248_1).
Subsystem: petrobactin biosynthesis

- H2O + S-(6-hydroxy-4-methylhexan-4-yl)-L-cysteine => 3-methyl-3-sulfanylhexan-1-ol + pyruvate + ammonium in the cytosol. RXN-19544, encoded by (C_linearis_contig54_12460_1) or (C_linearis_contig58_12758_1) or (C_linearis_contig57_12705_1) or (C_linearis_contig3_7646_1) or (C_linearis_contig27_6984_1) or (C_linearis_contig13_2203_1).
Subsystem: S-(6-hydroxy-4-methylhexan-4-yl)-L-cysteinylglycine degradation

- L-glutamate + (S)-2-aminobutanoate + ATP => γ-L-glutamyl-(S)-2-aminobutanoate + ADP + phosphate + H+ in the cytosol. RXN-20400, encoded by (C_linearis_contig91_16821_1 and C_linearis_contig50_11866_1) or (C_linearis_contig91_16821_1) or (C_linearis_contig50_11866_1).
- glycine + γ-L-glutamyl-(S)-2-aminobutanoate + ATP => ADP + phosphate + H+ + ophthalmate in the cytosol. RXN-20401, encoded by (C_linearis_contig17_3900_1) or (C_linearis_contig30_8105_1).
Subsystem: ophthalmate biosynthesis

- malonyl-CoA + a holo [BryU acyl-carrier protein] => CoA + a malonyl-[BryU acyl-carrier protein] in the cytosol. RXN-20481, encoded by C_linearis_contig30_8119_1.
- malonyl-CoA + a holo [BryP acyl-carrier protein] => a malonyl-[BryP acyl-carrier protein] + CoA in the cytosol. RXN-20482, encoded by C_linearis_contig30_8119_1.
Subsystem: bryostatin biosynthesis

- malonyl-CoA + a holo [PedD acyl-carrier protein] => CoA + a malonyl-[PedD acyl-carrier protein] in the cytosol. RXN-20490, encoded by C_linearis_contig30_8119_1.
- malonyl-CoA + a holo [PedN acyl-carrier protein] => CoA + a malonyl[PedN acyl-carrier protein] in the cytosol. RXN-20498, encoded by C_linearis_contig30_8119_1.
Subsystem: pederin biosynthesis

- a (2'R)-2'-hydroxy-phytoceramide + H2O => a phytosphingosine + a (2R)-2-hydroxy even numbered straight chain 2,3,4-saturated fatty acid in the cytosol. RXN-20504, encoded by C_linearis_contig61_13420_1.
Subsystem: ceramide degradation by alpha-oxidation

- lipid A disaccharide (P. putida) + ATP => lipid IVA (P. putida) + ADP + H+ in the cytosol. RXN-20784, encoded by C_linearis_contig1_159_1.
Subsystem: lipid IVA biosynthesis (P. putida)

- keto-D-fructose + L-lysine => N6-(D-glucosyl)-L-lysine + H2O in the cytosol. RXN-20900, no gene assigned.
Subsystem: fructosyllysine and glucosyllysine metabolism

- arsenous acid + 3 glutathione => arsenic triglutathione + 3 H2O in the cytosol. RXN-21019, no gene assigned.
Subsystem: arsenite methylation (bacterial)

- chlorophyllide a2 + phytyl diphosphate + H+ <=> chlorophyll a2 + diphosphate in the cytosol. RXN-21286, encoded by C_linearis_contig8_15487_1.
Subsystem: chlorophyll a2 biosynthesis

- chlorophyllide b2 + phytyl diphosphate + 2 H+ => chlorophyll b2 + diphosphate in the cytosol. RXN-21291, encoded by (C_linearis_contig8_15487_1) or (C_linearis_contig13_2206_1).
Subsystem: chlorophyll b2 biosynthesis

- dehydroascorbate + H2O => 2,3-didehydro-L-gulonate in the cytosol. L-Dehydroascorbate lactonohydrolase, no gene assigned.
Subsystem: L-ascorbate degradation V

- L-cysteine + a [bis(guanylyl molybdopterin) cofactor chaperone]-L-cysteine => L-alanine + a [bis(guanylyl molybdopterin) cofactor chaperone]-S-sulfanyl-L-cysteine in the cytosol. IscS, encoded by (C_linearis_contig22_5716_1) or (C_linearis_contig83_16064_1) or (C_linearis_contig22_5737_1) or (C_linearis_contig18_4245_1) or (C_linearis_contig27_6932_1).
Subsystem: bis(guanylyl molybdopterin) cofactor sulfurylation

- N-β-aspartyl-L-arginine + H2O => L-aspartate + L-arginine in the cytosol. RXN-21711, encoded by C_linearis_contig3_7688_1.
Subsystem: cyanophycin metabolism

- CoA + acrylate + ATP => acryloyl-CoA + diphosphate + AMP in the cytosol. RXN-21753, encoded by C_linearis_contig47_11076_1.
Subsystem: acrylate degradation II

- valproyl-CoA + an oxidized electron-transfer flavoprotein + H+ => (2E)-2-propylpent-2-enoyl-CoA + a reduced electron-transfer flavoprotein in the cytosol. RXN-21765, encoded by C_linearis_contig5_11623_1.
Subsystem: valproate beta-oxidation

- an O-(long-chain-acyl)-L-carnitine + CoA => a long-chain fatty acyl-CoA + L-carnitine in the cytosol. RXN-21778, encoded by (C_linearis_contig24_6254_1) or (C_linearis_contig104_922_1) or (C_linearis_contig51_11976_1).
- a long-chain fatty acyl-CoA + L-carnitine => an O-(long-chain-acyl)-L-carnitine + CoA in the cytosol. RXN-9918, encoded by (C_linearis_contig104_922_1) or (C_linearis_contig51_11976_1) or (C_linearis_contig24_6254_1).
Subsystem: mitochondrial L-carnitine shuttle

- UDP-α-D-galactose + α-D-GalNAc-(1→3)-α-D-GlcNAc-PP-Und => UDP + H+ + β-D-Gal-(1→3)-α-D-GalNAc-(1→3)-α-D-GlcNAc-PP-Und in the cytosol. RXN-21887, encoded by (C_linearis_contig8_15622_1 and C_linearis_contig29_7465_1 and C_linearis_contig30_8086_1 and C_linearis_contig30_8073_1 and C_linearis_contig30_8085_1) or (C_linearis_contig45_10904_1) or (C_linearis_contig30_8086_1) or (C_linearis_contig8_15622_1) or (C_linearis_contig30_8073_1 and C_linearis_contig30_8085_1) or (C_linearis_contig30_8086_1 and C_linearis_contig30_8073_1 and C_linearis_contig30_8085_1) or (C_linearis_contig58_12765_1 and C_linearis_contig58_12767_1 and C_linearis_contig58_12768_1 and C_linearis_contig1_367_1 and C_linearis_contig58_12766_1 and C_linearis_contig58_12779_1) or (C_linearis_contig29_7465_1) or (C_linearis_contig13_2314_1).
Subsystem: Salmonella enterica serotype O:13 O antigen biosynthesis

- lipid A disaccharide (P. gingivalis) + ATP => lipid IVA (P. gingivalis) + ADP + H+ in the cytosol. RXN-22238, encoded by C_linearis_contig1_159_1.
Subsystem: lipid IVA biosynthesis (P. gingivalis)

- 3 GDP-α-D-mannose + P. gingivalis α-D-mannosyl-[allosaminyl]-phosphoglycerol-lipid A (penta-acylated) => P. gingivalis (α-D-mannosyl)4-[allosaminyl]-phosphoglycerol-lipid A (penta-acylated) + 3 GDP + 3 H+ in the cytosol. RXN-22257, encoded by C_linearis_contig16_3562_1.
- 4 GDP-α-D-mannose + P. gingivalis uncapped core I-lipid A (penta-acylated) => P. gingivalis capped core I-lipid A (penta-acylated) + 4 GDP + 4 H+ in the cytosol. RXN-22259, encoded by C_linearis_contig16_3562_1.
Subsystem: lipid A-core biosynthesis (P. gingivalis)

- a lipid A disaccharide + ATP => a lipid IVA + ADP + H+ in the cytosol. RXN-22485, encoded by C_linearis_contig1_159_1.
Subsystem: lipid IVA biosynthesis (generic)

- 2-amino-2'-deoxy-N6-[(2S)-succino]adenylate => dZMP + fumarate in the cytosol. RXN-22497, encoded by (C_linearis_contig3_7521_1) or (C_linearis_contig3_7519_1) or (C_linearis_contig57_12675_1).
- dZMP + ATP => ADP + dZDP in the cytosol. RXN-22498, encoded by (C_linearis_contig42_10536_1 and C_linearis_contig74_15044_1) or (C_linearis_contig23_5920_1) or (C_linearis_contig42_10536_1) or (C_linearis_contig74_15044_1).
Subsystem: dZTP biosynthesis

- L-cysteine + fumarate => S-(2-succinyl)-L-cysteine in the cytosol. RXN-22606, no gene assigned.
Subsystem: S-(2-succinyl)-L-cysteine degradation

- crotonate + a soluble [acyl-carrier protein] + ATP => a crotonyl-[acp] + AMP + diphosphate in the cytosol. medium-chain fatty acid-CoA ligase, encoded by C_linearis_contig76_15221_1.
- (3R)-3-isocyanylbutanoate + a soluble [acyl-carrier protein] + ATP => a (3R)-3-isocyanylbutanoyl-[acp] + AMP + diphosphate in the cytosol. medium-chain fatty acid-CoA ligase, encoded by C_linearis_contig76_15221_1.
Subsystem: (3R)-N-[(2S)-1-hydroxy-6-[(3R)-3-isocyanobutanamido]hexan-2-yl]-3-isocyanobutanamide biosynthesis

- L-cysteine + a [TusA]-L-cysteine => L-alanine + a [TusA sulfur-carrier protein]-S-sulfanyl-L-cysteine in the cytosol. RXN-22700, encoded by (C_linearis_contig22_5737_1) or (C_linearis_contig22_5716_1) or (C_linearis_contig83_16064_1) or (C_linearis_contig18_4245_1) or (C_linearis_contig27_6932_1).
- a reduced two electron carrier + a uridine34 in tRNA + a [tRNA-uridine 2-sulfurtransferase]-S-sulfanyl-L-cysteine + ATP => a [tRNA-uridine 2-sulfurtransferase]-L-cysteine + H+ + a 2-thiouridine34 in tRNA + AMP + diphosphate + an oxidized electron carrier in the cytosol. RXN0-2023, encoded by (C_linearis_contig61_13365_1) or (C_linearis_contig14_2856_1).
Subsystem: tRNA-uridine 2-thiolation and selenation (bacteria)

- 2-hydroxy-4-oxobutane-1,2,4-tricarboxylate <=> oxaloacetate + pyruvate in the cytosol. 4-Hydroxy-4-carboxymethyl-2-oxoglutarate pyruvate-lyase, encoded by C_linearis_contig38_9452_1.
Subsystem: protocatechuate degradation I (meta-cleavage pathway)

- 2-hydroxy-4-oxobutane-1,2,4-tricarboxylate <=> oxaloacetate + pyruvate in the cytosol. 4-Hydroxy-4-carboxymethyl-2-oxoglutarate pyruvate-lyase, encoded by C_linearis_contig38_9452_1.
Subsystem: gallate degradation II

- 2-hydroxy-4-oxobutane-1,2,4-tricarboxylate <=> oxaloacetate + pyruvate in the cytosol. 4-Hydroxy-4-carboxymethyl-2-oxoglutarate pyruvate-lyase, encoded by C_linearis_contig38_9452_1.
Subsystem: methylgallate degradation

- 2-hydroxy-4-oxobutane-1,2,4-tricarboxylate <=> oxaloacetate + pyruvate in the cytosol. 4-Hydroxy-4-carboxymethyl-2-oxoglutarate pyruvate-lyase, encoded by C_linearis_contig38_9452_1.
Subsystem: gallate degradation I

- coniferyl alcohol + NADP+ <=> coniferaldehyde + NADPH + H+ in the cytosol. coniferyl alcohol:NADP+ oxidoreductase, encoded by (C_linearis_contig15_3374_1 and C_linearis_contig4_9958_1) or (C_linearis_contig10_461_1).
Subsystem: capsiconiate biosynthesis

- 3-oxopropanoate + CoA + NAD+ => acetyl-CoA + CO2 + NADH in the cytosol. 3-Oxopropanoate:NAD+ oxidoreductase (decarboxylating,, encoded by (C_linearis_contig59_12844_1) or (C_linearis_contig73_14931_1) or (C_linearis_contig22_5572_1) or (C_linearis_contig35_8947_1 and C_linearis_contig8_15585_1 and C_linearis_contig58_12805_1 and C_linearis_contig12_2008_1).
- 3-hydroxypropanoyl-CoA + H2O => H+ + 3-hydroxypropanoate + CoA in the cytosol. rxn02261, encoded by (C_linearis_contig158_3512_1) or (C_linearis_contig21_5445_1).
Subsystem: propanoyl-CoA degradation II

- 3-oxopropanoate + CoA + NAD+ => acetyl-CoA + CO2 + NADH in the cytosol. 3-Oxopropanoate:NAD+ oxidoreductase (decarboxylating,, encoded by (C_linearis_contig59_12844_1) or (C_linearis_contig73_14931_1) or (C_linearis_contig22_5572_1) or (C_linearis_contig35_8947_1 and C_linearis_contig8_15585_1 and C_linearis_contig58_12805_1 and C_linearis_contig12_2008_1).
Subsystem: beta-alanine degradation I

- 3-oxopropanoate + CoA + NAD+ => acetyl-CoA + CO2 + NADH in the cytosol. 3-Oxopropanoate:NAD+ oxidoreductase (decarboxylating,, encoded by (C_linearis_contig59_12844_1) or (C_linearis_contig73_14931_1) or (C_linearis_contig22_5572_1) or (C_linearis_contig35_8947_1 and C_linearis_contig8_15585_1 and C_linearis_contig58_12805_1 and C_linearis_contig12_2008_1).
Subsystem: beta-alanine degradation II

- isoliquiritigenin => (2S)-liquiritigenin in the cytosol. flavanone lyase (decyclizing), encoded by (C_linearis_contig49_11434_1) or (C_linearis_contig91_16848_1) or (C_linearis_contig8_15675_1).
Subsystem: isoflavonoid biosynthesis I

- isoliquiritigenin => (2S)-liquiritigenin in the cytosol. flavanone lyase (decyclizing), encoded by (C_linearis_contig49_11434_1) or (C_linearis_contig91_16848_1) or (C_linearis_contig8_15675_1).
Subsystem: echinatin biosynthesis

- L-canavanine + H2O => H+ + L-canaline + urea in the cytosol. RXN-34, encoded by (C_linearis_contig23_5927_1) or (C_linearis_contig7_14476_1) or (C_linearis_contig10_506_1) or (C_linearis_contig37_9211_1) or (C_linearis_contig65_13850_1) or (C_linearis_contig134_2647_1).
Subsystem: canavanine degradation

- pyruvate + hydroxylamine => pyruvic oxime + H2O in the cytosol. RXN-3482, no gene assigned.
Subsystem: ammonia oxidation III

- a tetrahydrofolate + H2O => L-glutamate + 5,6,7,8-tetrahydrofolate in the cytosol. Folatepolyglutamate(n), encoded by C_linearis_contig100_691_1.
Subsystem: glutamate removal from folates

- a long-chain fatty alcohol + dioxygen => a long-chain fatty aldehyde + hydrogen peroxide in the cytosol. RXN-4444, encoded by (C_linearis_contig128_2164_1 and C_linearis_contig71_14843_1) or (C_linearis_contig44_10771_1) or (C_linearis_contig128_2164_1) or (C_linearis_contig71_14843_1).
Subsystem: alkane oxidation